Organism: Pedobacter psychroterrae. Proteins placed by automatic annotation (unreviewed entries).

Sub-pathway: chorismate from D-erythrose 4-phosphate and phosphoenolpyruvate
Step 3 of 7: 3-dehydroquinate dehydratase (EC 4.2.1.10). Genes: aroQ (EZ437_15510, A0A4R0NLE1)
  3-dehydroquinate = 3-dehydroshikimate + H2O [RHEA:21096]
Step 5 of 7: shikimate kinase (EC 2.7.1.71). Genes: aroK (EZ437_00350, A0A4R0NTW7)
  shikimate + ATP = 3-phosphoshikimate + ADP + H(+) [RHEA:13121]
Step 6 of 7: 3-phosphoshikimate 1-carboxyvinyltransferase (EC 2.5.1.19). Genes: aroA (EZ437_09660, A0A4R0NM83)
  3-phosphoshikimate + phosphoenolpyruvate = 5-O-(1-carboxyvinyl)-3-phosphoshikimate + phosphate [RHEA:21256]
Step 7 of 7: chorismate synthase (EC 4.2.3.5). Genes: aroC (EZ437_09665, A0A4R0NLG9)
  5-O-(1-carboxyvinyl)-3-phosphoshikimate = chorismate + phosphate [RHEA:21020]

Pathway: chorismate biosynthesis (metabolic intermediate biosynthesis) in Pedobacter psychroterrae.
